Organism: Aquilegia oxysepala
Source: MapMan bin assignment (PLAZA 5.0)

Ribonucleoside-diphosphate reductase heterodimer (4):
Aqoxy1G01705, Aqoxy5G02048, Aqoxy5G03369, Aqoxy6G00399

Thymidylate synthase (5):
Aqoxy5G01571, Aqoxy6G01173, Aqoxy6G03012, Aqoxy6G03013, Aqoxy6G03014

MapMan bin: Nucleotide metabolism > deoxynucleotides > biosynthesis
Identifier: 6.3.1
Parent bin: Nucleotide metabolism > deoxynucleotides
Child terms with annotated genes: Nucleotide metabolism > deoxynucleotides > biosynthesis > ribonucleoside-diphosphate reductase heterodimer (4); Nucleotide metabolism > deoxynucleotides > biosynthesis > thymidylate synthase (5)
